Type III secretion system in Occultella kanbiaonis HY044

Genome GCF_009708215.1 (Actinomycetota); 5 of 37 orthologous groups present.

- MltE, Lytic murein transglycosylase or regulatory protein (may contain LysM/invasin domain), includes type III secretion system proteins IagB/IpgF/YsaH (COG0741): GKS42_RS13900 (WP_232847666.1, 450 aa)
- SctG, Type III secretion system pilotin YscW/InvH/MxiM, SctG/YbaY family (COG3126): GKS42_RS08940 (WP_154793505.1, 102 aa)
- SctN, Flagellar biosynthesis/Type III secretion system ATPase FliI/YscN/InvC/EscN, SctN family (COG1157): GKS42_RS00650 (WP_154792082.1, 443 aa)
- SctQ, Flagellar biosynthesis/Type III secretion system protein FliN/YscQ/SpaO/HrcQ, SctQ family (COG1886): GKS42_RS00600 (WP_154792072.1, 230 aa)
- YopM, Type III secretion system effector YopM, contains leucine-rich repeats (COG4886): GKS42_RS12730 (WP_154794161.1, 567 aa)
Not found in this genome: FlgN (COG3418), LcrH (COG6021), LcrQ (COG6030), SctA (COG6009), SctB (COG6010), SctD (COG6011), SctE (COG5613), SctF (COG6012), SctI (COG6013), SctJ (COG4669), SctK (COG6014), SctL (COG1317), SctO (COG6015), SctP (COG6016), SctR (COG4790), SctS (COG4794), SctT (COG4791), SctU (COG4792), SctV (COG4789), SctW (COG6017), SycN (COG6023), TyeA (COG6024), YlqH (COG2257), YopE (COG6025), YopH (COG5599), YopP (COG6026), YopR (COG6028), YopT (COG6029), YscB (COG6020), YscE (COG6019), YscG (COG6018), YscX (COG6022)
